Beta-alanine biosynthesis in Teladorsagia circumcincta

Class: Amino-acid biosynthesis. Proteins placed by automatic annotation (unreviewed entries).

Other members. Genes: TELCIR_04317 (A0A2G9UTY7)
